Protoheme biosynthesis in Paenibacillus montanisoli

Class: Porphyrin-containing compound metabolism. Proteins placed by automatic annotation (unreviewed entries).

Member: coproporphyrinogen III oxidase (coproporphyrin-forming) (EC 1.3.3.15). Genes: hemG (DL346_05055, A0A328U4U4)
  coproporphyrinogen III + 3 O2 = coproporphyrin III + 3 H2O2 [RHEA:43436]
Member: coproporphyrin ferrochelatase (EC 4.99.1.9). Genes: hemH (DL346_05050, A0A328UCR3)
  Fe-coproporphyrin III + 2 H(+) = coproporphyrin III + Fe(2+) [RHEA:49572]
